MapMan bin: Coenzyme metabolism > molybdenum cofactor biosynthesis > modification
Species: Capsicum annuum
Database: MapMan bin assignment (PLAZA 5.0)
Identifier: 7.1.4
Parent bin: Coenzyme metabolism > molybdenum cofactor biosynthesis
Child terms with annotated genes: Coenzyme metabolism > molybdenum cofactor biosynthesis > modification > molybdopterin sulfurase (ABA3) (1)

Coenzyme metabolism > molybdenum cofactor biosynthesis > modification > molybdopterin sulfurase (ABA3) (1):
CAN.G943.42
